MapMan bin: Amino acid metabolism > biosynthesis > aspartate family > aspartate-derived amino acids > lysine > hydroxy-tetrahydrodihydrodipicolinate synthase
Species: Miscanthus sinensis
Database: MapMan bin assignment (PLAZA 5.0)
Identifier: 4.1.2.2.3.1
Parent bin: Amino acid metabolism > biosynthesis > aspartate family > aspartate-derived amino acids > lysine

Genes assigned to this bin (4):
- Misin11G190600
- Misin12G197600
- Misin18G215100
- Misin19G214500
